Organism: Homo sapiens

Predicted complexes listed under this subunit:
[this subunit], CENPS [hu.MAP3]
PRDM1, KIZ, [this subunit] [hu.MAP3]
CENPX, [this subunit], FAAP24 [hu.MAP2]
CENPX, CHP2, [this subunit], CENPS, FAAP24 [hu.MAP3]
CENPX, [this subunit], CENPS, FAAP24, CFAP68 [hu.MAP3]
CENPX, CHP2, PRDM1, KIZ, [this subunit], CENPS, FAAP24, CFAP68 [hu.MAP3]

Subunit: FANCM